Peptidyl-diphthamide biosynthesis in Lodderomyces elongisporus NRRL YB-4239

Class: Protein modification. Proteins placed by automatic annotation (unreviewed entries).

Member: 2-(3-amino-3-carboxypropyl)histidine synthase (EC 2.5.1.108). Genes: LELG_00973 (A5DUD7)
  L-histidyl-[translation elongation factor 2] + S-adenosyl-L-methionine = 2-[(3S)-amino-3-carboxypropyl]-L-histidyl-[translation elongation factor 2] + S-methyl-5'-thioadenosine + H(+) [RHEA:36783]
Member: diphthine methyl ester synthase (EC 2.1.1.314). Genes: LELG_03884 (A5E2P7)
  2-[(3S)-amino-3-carboxypropyl]-L-histidyl-[translation elongation factor 2] + 4 S-adenosyl-L-methionine = diphthine methyl ester-[translation elongation factor 2] + 4 S-adenosyl-L-homocysteine + 3 H(+) [RHEA:42652]
Member. Genes: LELG_00994 (A5DUF8)
  [3Fe-4S](1+)-[protein] + Fe(2+)-[Dph3] = [3Fe-4S](0)-[protein] + Fe(3+)-[Dph3] [RHEA:71235]
  2 [3Fe-4S](0)-[protein] + 2 Fe(2+)-[Dph3] + NADH = 2 [4Fe-4S](1+)-[protein] + 2 [Dph3] + NAD(+) + H(+) [RHEA:71239]
Other members. Genes: LELG_01254 (A5DV68), LELG_04279 (A5E3U1)
